# Ubiquinone and other terpenoid-quinone biosynthesis - Myotis davidii (David's myotis)
KEGG pathway myd00130
Organism: Myotis davidii (David's myotis) (Eukaryotes > Animals > Mammals > Chiroptera)
Projected from a reference pathway through KEGG orthologs, so not all of it need apply to this organism.
Class: Metabolism > Metabolism of cofactors and vitamins

Ubiquinone (UQ), also called coenzyme Q, and plastoquinone (PQ) are electron carriers in oxidative phosphorylation and photosynthesis, respectively. The quinoid nucleus of ubiquinone is derived from the shikimate pathway; 4-hydroxybenzoate is directly formed from chorismate in bacteria, while it can be formed from either chorismate or tyrosine in yeast. The following biosynthesis of terpenoid moiety involves reactions of prenylation, decarboxylation, and three hydroxylations alternating with three methylations. The order of these reactions are somewhat different between bacteria and yeast. Phylloquinone (vitamin K1), menaquinone (vitamin K2), and tocopherol (vitamin E) are fat-soluble vitamins. Phylloquinone is a compound present in all photosynthetic plants serving as a cofactor for photosystem I-mediated electron transport. Menaquinone is an obligatory component of the electron-transfer pathway in bacteria.

## Ubiquinone biosynthesis, eukaryotes, 4-hydroxybenzoate + polyprenyl-PP => ubiquinone (module M00128, complete in this genome)
1. 4-Hydroxybenzoate + all-trans-Polyprenyl diphosphate => 4-Hydroxy-3-polyprenylbenzoate. all-trans-Polyprenyl diphosphate + 4-Hydroxybenzoate <=> 4-Hydroxy-3-polyprenylbenzoate + Diphosphate (R05000, EC 2.5.1.39). Catalysed by 4-hydroxybenzoate polyprenyltransferase: COQ2 (102754322).
2. 4-Hydroxy-3-polyprenylbenzoate => 3,4-Dihydroxy-5-polyprenylbenzoate. 4-Hydroxy-3-polyprenylbenzoate + 2 Reduced [2Fe-2S] ferredoxin + Oxygen + 2 H+ <=> 3,4-Dihydroxy-5-polyprenylbenzoate + 2 Oxidized [2Fe-2S] ferredoxin + H2O (R08770, EC 1.14.15.45). Catalysed by 4-hydroxy-3-polyprenylbenzoate 5-hydroxylase / 2-methoxy-6-polyprenylphenol 4-hydroxylase: COQ6 (102756942).
3. 3,4-Dihydroxy-5-polyprenylbenzoate => 3-Methoxy-4-hydroxy-5-polyprenylbenzoate. 3,4-Dihydroxy-5-polyprenylbenzoate + S-Adenosyl-L-methionine <=> 3-Methoxy-4-hydroxy-5-polyprenylbenzoate + S-Adenosyl-L-homocysteine (R08771, EC 2.1.1.114). Catalysed by polyprenyldihydroxybenzoate methyltransferase / 3-demethylubiquinol 3-O-methyltransferase: COQ3 (102773416).
4. 3-Methoxy-4-hydroxy-5-polyprenylbenzoate => 2-Polyprenyl-6-methoxyphenol. 3-Methoxy-4-hydroxy-5-polyprenylbenzoate <=> 2-Polyprenyl-6-methoxyphenol + CO2 (R08772, EC 4.1.1.130). Catalysed by 4-hydroxy-3-methoxy-5-polyprenylbenzoate decarboxylase: COQ4 (102774703).
5. 2-Polyprenyl-6-methoxyphenol => 2-Methoxy-6-all-trans-polyprenyl-1,4-benzoquinol. 2-Polyprenyl-6-methoxyphenol + 2 Reduced [2Fe-2S] ferredoxin + Oxygen + 2 H+ <=> 2-Methoxy-6-all-trans-polyprenyl-1,4-benzoquinol + 2 Oxidized [2Fe-2S] ferredoxin + H2O (R13426, EC 1.14.15.46). Catalysed by 4-hydroxy-3-polyprenylbenzoate 5-hydroxylase / 2-methoxy-6-polyprenylphenol 4-hydroxylase: COQ6.
6. 2-Methoxy-6-all-trans-polyprenyl-1,4-benzoquinol => 5-Methoxy-2-methyl-3-(all-trans-polyprenyl)benzene-1,4-diol. S-Adenosyl-L-methionine + 2-Methoxy-6-all-trans-polyprenyl-1,4-benzoquinol <=> S-Adenosyl-L-homocysteine + 5-Methoxy-2-methyl-3-(all-trans-polyprenyl)benzene-1,4-diol (R09737, EC 2.1.1.201). Catalysed by 2-methoxy-6-polyprenyl-1,4-benzoquinol methylase: COQ5 (102772320).
7. 5-Methoxy-2-methyl-3-(all-trans-polyprenyl)benzene-1,4-diol <=> 2-Polyprenyl-3-methyl-6-methoxy-1,4-benzoquinone. Reaction R13456. No gene is listed for this step.
8. 2-Polyprenyl-3-methyl-6-methoxy-1,4-benzoquinone => 2-Polyprenyl-3-methyl-5-hydroxy-6-methoxy-1,4-benzoquinone. 2-Polyprenyl-3-methyl-6-methoxy-1,4-benzoquinone + NADH + Oxygen <=> 2-Polyprenyl-3-methyl-5-hydroxy-6-methoxy-1,4-benzoquinone + NAD+ + H2O (R13408, EC 1.14.13.253). Catalysed by 3-demethoxyubiquinone 3-hydroxylase (NADH): COQ7 (102757865).
9. 2-Polyprenyl-3-methyl-5-hydroxy-6-methoxy-1,4-benzoquinone <=> Ubiquinone. 2-Polyprenyl-3-methyl-5-hydroxy-6-methoxy-1,4-benzoquinone + S-Adenosyl-L-methionine <=> Ubiquinone + S-Adenosyl-L-homocysteine (R08781, EC 2.1.1.64). Catalysed by polyprenyldihydroxybenzoate methyltransferase / 3-demethylubiquinol 3-O-methyltransferase: COQ3.

## Further reactions
5-Methoxy-2-methyl-3-(all-trans-polyprenyl)benzene-1,4-diol => 3-Demethylubiquinol. 5-Methoxy-2-methyl-3-(all-trans-polyprenyl)benzene-1,4-diol + Reduced acceptor + Oxygen <=> 3-Demethylubiquinol + Acceptor + H2O (R12067, EC 1.14.99.60). Catalysed by 3-demethoxyubiquinol 3-hydroxylase: COQ7.
Phylloquinol => Vitamin K1 epoxide. Gla protein + Vitamin K1 epoxide + H2O <=> Gla protein precursor + Phylloquinol + CO2 + Oxygen (R05144, EC 4.1.1.90). Catalysed by vitamin K-dependent gamma-carboxylase: GGCX (102767774).
Vitamin K1 epoxide => Phylloquinone. Phylloquinone + Oxidized dithiothreitol + H2O <=> Vitamin K1 epoxide + Dithiothreitol (R03511, EC 1.17.4.4). Catalysed by vitamin-K-epoxide reductase (warfarin-sensitive): VKORC1L1 (102764792), VKORC1 (102771765).
Phylloquinone => Phylloquinol. Phylloquinone + NADH + H+ <=> Phylloquinol + NAD+ (R03816, EC 1.6.5.2). Catalysed by NAD(P)H dehydrogenase (quinone): NQO1 (102764349).
Links 2-Polyprenyl-3-methyl-6-methoxy-1,4-benzoquinone and 2-Polyprenyl-3-methyl-5-hydroxy-6-methoxy-1,4-benzoquinone. 2-Polyprenyl-3-methyl-6-methoxy-1,4-benzoquinone + Reduced acceptor + Oxygen <=> 2-Polyprenyl-3-methyl-5-hydroxy-6-methoxy-1,4-benzoquinone + Acceptor + H2O (R08775, EC 1.14.13.-). Catalysed by 3-demethoxyubiquinol 3-hydroxylase: COQ7.
Menaquinol => 2,3-Epoxymenaquinone. 2,3-Epoxymenaquinone + Gla protein + H2O <=> Menaquinol + Gla protein precursor + CO2 + Oxygen (R09991, EC 4.1.1.90). Catalysed by vitamin K-dependent gamma-carboxylase: GGCX.
2,3-Epoxymenaquinone => Menaquinone. 2,3-Epoxymenaquinone + Dithiothreitol <=> Menaquinone + Oxidized dithiothreitol + H2O (R09992, EC 1.17.4.4). Catalysed by vitamin-K-epoxide reductase (warfarin-sensitive): VKORC1L1, VKORC1.
Menaquinone => Menaquinol. Menaquinone + H+ + NADH <=> Menaquinol + NAD+ (R02964, EC 1.6.5.2). Catalysed by NAD(P)H dehydrogenase (quinone): NQO1.
L-Tyrosine => 3-(4-Hydroxyphenyl)pyruvate. L-Tyrosine + 2-Oxoglutarate <=> 3-(4-Hydroxyphenyl)pyruvate + L-Glutamate (R00734, EC 2.6.1.5). Catalysed by tyrosine aminotransferase: TAT (102760497).
3-(4-Hydroxyphenyl)pyruvate => Homogentisate. 3-(4-Hydroxyphenyl)pyruvate + Oxygen <=> Homogentisate + CO2 (R02521, EC 1.13.11.27). Catalysed by 4-hydroxyphenylpyruvate dioxygenase: HPD (102773445).
2-Hexaprenyl-3-methyl-5-hydroxy-6-methoxy-1,4-benzoquinone => Ubiquinone. 2-Hexaprenyl-3-methyl-5-hydroxy-6-methoxy-1,4-benzoquinone + S-Adenosyl-L-methionine <=> Ubiquinone-6 + S-Adenosyl-L-homocysteine (R02175, EC 2.1.1.64). Catalysed by polyprenyldihydroxybenzoate methyltransferase / 3-demethylubiquinol 3-O-methyltransferase: COQ3.
S-Adenosyl-L-methionine + 3-Demethylubiquinone-9 <=> S-Adenosyl-L-homocysteine + Ubiquinone-9 (R07235, EC 2.1.1.64). Catalysed by polyprenyldihydroxybenzoate methyltransferase / 3-demethylubiquinol 3-O-methyltransferase: COQ3.
2-Polyprenyl-6-methoxyphenol + Oxygen <=> 2-Polyprenyl-6-methoxy-1,4-benzoquinone + H2O (R08773, EC 1.14.13.-). Catalysed by 4-hydroxy-3-polyprenylbenzoate 5-hydroxylase / 2-methoxy-6-polyprenylphenol 4-hydroxylase: COQ6.
2-Polyprenyl-6-methoxy-1,4-benzoquinone + S-Adenosyl-L-methionine <=> 2-Polyprenyl-3-methyl-6-methoxy-1,4-benzoquinone + S-Adenosyl-L-homocysteine (R08774). Catalysed by 2-methoxy-6-polyprenyl-1,4-benzoquinol methylase: COQ5.

## Modules complete in this genome
Ubiquinone biosynthesis, eukaryotes, 4-hydroxybenzoate + polyprenyl-PP => ubiquinone (M00128)
